OGLUM02G37170 targets (part 4 of 7)
Oryza glumaepatula, PlantRegMap

Method: promoter scan with the factor's binding motif, no further support

Genes with the motif in their promoter, continued:
OGLUM04G17650 OGLUM04G17660 OGLUM04G17680 OGLUM04G17720 OGLUM04G17750 OGLUM04G17790 OGLUM04G17810 OGLUM04G17820 OGLUM04G17860 OGLUM04G17870 OGLUM04G17900 OGLUM04G17930 OGLUM04G17940 OGLUM04G17970 OGLUM04G17990 OGLUM04G18040 OGLUM04G18050 OGLUM04G18070 OGLUM04G18120 OGLUM04G18130 OGLUM04G18150 OGLUM04G18170 OGLUM04G18220 OGLUM04G18230 OGLUM04G18250
OGLUM04G18270 OGLUM04G18280 OGLUM04G18300 OGLUM04G18320 OGLUM04G18350 OGLUM04G18380 OGLUM04G18390 OGLUM04G18410 OGLUM04G18420 OGLUM04G18430 OGLUM04G18450 OGLUM04G18470 OGLUM04G18480 OGLUM04G18490 OGLUM04G18500 OGLUM04G18530 OGLUM04G18560 OGLUM04G18630 OGLUM04G18650 OGLUM04G18660 OGLUM04G18730 OGLUM04G18740 OGLUM04G18760 OGLUM04G18770 OGLUM04G18820
OGLUM04G18860 OGLUM04G18870 OGLUM04G18880 OGLUM04G18890 OGLUM04G19040 OGLUM04G19070 OGLUM04G19080 OGLUM04G19090 OGLUM04G19210 OGLUM04G19270 OGLUM04G19300 OGLUM04G19310 OGLUM04G19320 OGLUM04G19330 OGLUM04G19340 OGLUM04G19380 OGLUM04G19400 OGLUM04G19450 OGLUM04G19470 OGLUM04G19540 OGLUM04G19570 OGLUM04G19610 OGLUM04G19660 OGLUM04G19680 OGLUM04G19840
OGLUM04G19890 OGLUM04G19940 OGLUM04G20010 OGLUM04G20020 OGLUM04G20040 OGLUM04G20050 OGLUM04G20080 OGLUM04G20090 OGLUM04G20210 OGLUM04G20260 OGLUM04G20300 OGLUM04G20340 OGLUM04G20360 OGLUM04G20370 OGLUM04G20420 OGLUM04G20430 OGLUM04G20500 OGLUM04G20520 OGLUM04G20550 OGLUM04G20600 OGLUM04G20620 OGLUM04G20660 OGLUM04G20670 OGLUM04G20680 OGLUM04G20710
OGLUM04G20720 OGLUM04G20750 OGLUM04G20780 OGLUM04G20790 OGLUM04G20800 OGLUM04G20810 OGLUM04G20830 OGLUM04G20870 OGLUM04G20890 OGLUM04G20900 OGLUM04G20930 OGLUM04G20940 OGLUM04G20950 OGLUM04G20970 OGLUM04G21000 OGLUM04G21070 OGLUM04G21110 OGLUM04G21120 OGLUM04G21140 OGLUM04G21230 OGLUM04G21310 OGLUM04G21320 OGLUM04G21380 OGLUM04G21420 OGLUM04G21520
OGLUM04G21540 OGLUM04G21650 OGLUM04G21710 OGLUM04G21720 OGLUM04G21730 OGLUM04G21740 OGLUM04G21750 OGLUM04G21760 OGLUM04G21770 OGLUM04G21780 OGLUM04G21810 OGLUM04G21880 OGLUM04G21890 OGLUM04G21900 OGLUM04G21940 OGLUM04G21950 OGLUM04G21980 OGLUM04G22000 OGLUM04G22010 OGLUM04G22020 OGLUM04G22080 OGLUM04G22120 OGLUM04G22140 OGLUM04G22250 OGLUM04G22290
OGLUM04G22360 OGLUM04G22380 OGLUM04G22410 OGLUM04G22420 OGLUM04G22430 OGLUM04G22450 OGLUM04G22460 OGLUM04G22490 OGLUM04G22500 OGLUM04G22550 OGLUM04G22590 OGLUM04G22610 OGLUM04G22630 OGLUM04G22640 OGLUM04G22760 OGLUM04G22780 OGLUM04G22870 OGLUM04G22970 OGLUM04G22980 OGLUM04G23030 OGLUM04G23040 OGLUM04G23060 OGLUM04G23070 OGLUM04G23090 OGLUM04G23140
OGLUM04G23150 OGLUM04G23160 OGLUM04G23200 OGLUM04G23240 OGLUM04G23250 OGLUM04G23260 OGLUM04G23270 OGLUM04G23300 OGLUM04G23320 OGLUM04G23350 OGLUM04G23380 OGLUM04G23390 OGLUM04G23410 OGLUM04G23430 OGLUM04G23500 OGLUM04G23510 OGLUM04G23520 OGLUM04G23610 OGLUM04G23620 OGLUM04G23630 OGLUM04G23650 OGLUM04G23680 OGLUM04G23830 OGLUM04G23890 OGLUM04G23920
OGLUM04G23950 OGLUM04G23960 OGLUM04G23970 OGLUM04G24000 OGLUM04G24020 OGLUM04G24100 OGLUM04G24140 OGLUM04G24150 OGLUM04G24160 OGLUM04G24210 OGLUM04G24250 OGLUM04G24270 OGLUM04G24360 OGLUM04G24370 OGLUM04G24380 OGLUM04G24400 OGLUM04G24430 OGLUM04G24450 OGLUM04G24460 OGLUM04G24520 OGLUM04G24540 OGLUM04G24560 OGLUM04G24600 OGLUM04G24610 OGLUM04G24620
OGLUM04G24640 OGLUM04G24680 OGLUM04G24690 OGLUM04G24700 OGLUM04G24710 OGLUM04G24720 OGLUM04G24730 OGLUM04G24750 OGLUM04G24760 OGLUM04G24810 OGLUM04G24840 OGLUM04G24920 OGLUM04G24950 OGLUM04G24960 OGLUM04G25000 OGLUM04G25010 OGLUM04G25170 OGLUM04G25180 OGLUM04G25200 OGLUM04G25220 OGLUM04G25250 OGLUM04G25280 OGLUM04G25310 OGLUM04G25330 OGLUM04G25360
OGLUM04G25380 OGLUM04G25410 OGLUM04G25420 OGLUM04G25440 OGLUM04G25640 OGLUM04G25680 OGLUM04G25690 OGLUM04G25710 OGLUM04G25790 OGLUM04G25800 OGLUM04G25810 OGLUM04G25830 OGLUM04G25840 OGLUM04G25850 OGLUM04G25920 OGLUM04G25970 OGLUM04G25980 OGLUM04G26020 OGLUM04G26050 OGLUM04G26070 OGLUM04G26080 OGLUM04G26190 OGLUM04G26230 OGLUM04G26300 OGLUM04G26400
OGLUM04G26430 OGLUM04G26460 OGLUM04G26500 OGLUM04G26510 OGLUM04G26520 OGLUM04G26570 OGLUM04G26580 OGLUM04G26610 OGLUM04G26650 OGLUM04G26670 OGLUM04G26690 OGLUM04G26700 OGLUM04G26730 OGLUM04G26740 OGLUM04G26810 OGLUM04G26840 OGLUM04G26880 OGLUM04G26890 OGLUM04G26920 OGLUM04G26960 OGLUM04G26970 OGLUM04G26990 OGLUM04G27010 OGLUM04G27040 OGLUM04G27050
OGLUM04G27060 OGLUM04G27120 OGLUM04G27130 OGLUM04G27160 OGLUM04G27170 OGLUM04G27200 OGLUM04G27220 OGLUM04G27250 OGLUM04G27280 OGLUM04G27330 OGLUM04G27340 OGLUM04G27370 OGLUM04G27420 OGLUM04G27430 OGLUM04G27440 OGLUM04G27450 OGLUM04G27480 OGLUM04G27490 OGLUM04G27500 OGLUM04G27510 OGLUM04G27520 OGLUM04G27550 OGLUM04G27570 OGLUM04G27580 OGLUM04G27600
OGLUM04G27610 OGLUM04G27620 OGLUM04G27630 OGLUM04G27710 OGLUM04G27770 OGLUM04G27800 OGLUM04G27810 OGLUM04G27910 OGLUM04G27930 OGLUM04G27950 OGLUM04G27980 OGLUM04G28000 OGLUM04G28010 OGLUM04G28020 OGLUM04G28060 OGLUM04G28080 OGLUM04G28130 OGLUM04G28140 OGLUM04G28150 OGLUM04G28160 OGLUM04G28230 OGLUM04G28240 OGLUM04G28260 OGLUM04G28280 OGLUM04G28290
OGLUM04G28310 OGLUM04G28320 OGLUM04G28340 OGLUM04G28380 OGLUM04G28410 OGLUM04G28450 OGLUM04G28460 OGLUM04G28490 OGLUM04G28560 OGLUM04G28570 OGLUM04G28630 OGLUM04G28650 OGLUM04G28660 OGLUM04G28700 OGLUM04G28710 OGLUM04G28750 OGLUM04G28800 OGLUM04G28810 OGLUM04G28850 OGLUM04G28860 OGLUM04G28880 OGLUM04G28890 OGLUM04G28950 OGLUM04G28960 OGLUM04G28970
OGLUM04G29020 OGLUM04G29040 OGLUM04G29060 OGLUM04G29090 OGLUM04G29140 OGLUM04G29160 OGLUM04G29180 OGLUM04G29190 OGLUM04G29220 OGLUM04G29230 OGLUM04G29250 OGLUM04G29260 OGLUM04G29270 OGLUM04G29290 OGLUM04G29300 OGLUM04G29330 OGLUM04G29350 OGLUM04G29390 OGLUM04G29400 OGLUM04G29410 OGLUM04G29440 OGLUM04G29460 OGLUM04G29480 OGLUM04G29510 OGLUM04G29520
OGLUM04G29570 OGLUM04G29580 OGLUM04G29590 OGLUM04G29620 OGLUM04G29660 OGLUM04G29690 OGLUM04G29730 OGLUM04G29750 OGLUM04G29790 OGLUM04G29800 OGLUM04G29810 OGLUM04G29850 OGLUM04G29860 OGLUM04G29900 OGLUM04G29940 OGLUM04G29960 OGLUM04G29980 OGLUM04G29990 OGLUM04G30000 OGLUM04G30010 OGLUM04G30020 OGLUM04G30090 OGLUM04G30120 OGLUM04G30130 OGLUM04G30140
OGLUM04G30190 OGLUM04G30200 OGLUM04G30220 OGLUM04G30230 OGLUM04G30250 OGLUM04G30270 OGLUM04G30290 OGLUM04G30300 OGLUM04G30350 OGLUM04G30420 OGLUM04G30470 OGLUM04G30510 OGLUM04G30530 OGLUM04G30550 OGLUM04G30570 OGLUM04G30600 OGLUM04G30610 OGLUM04G30660 OGLUM04G30690 OGLUM04G30720 OGLUM04G30730 OGLUM04G30740 OGLUM04G30750 OGLUM04G30770 OGLUM04G30800
OGLUM04G30840 OGLUM04G30900 OGLUM05G00020 OGLUM05G00090 OGLUM05G00100 OGLUM05G00140 OGLUM05G00170 OGLUM05G00180 OGLUM05G00220 OGLUM05G00240 OGLUM05G00260 OGLUM05G00290 OGLUM05G00300 OGLUM05G00350 OGLUM05G00360 OGLUM05G00370 OGLUM05G00390 OGLUM05G00400 OGLUM05G00410 OGLUM05G00420 OGLUM05G00430 OGLUM05G00450 OGLUM05G00490 OGLUM05G00500 OGLUM05G00680
OGLUM05G00690 OGLUM05G00700 OGLUM05G00720 OGLUM05G00730 OGLUM05G00740 OGLUM05G00750 OGLUM05G00760 OGLUM05G00770 OGLUM05G00830 OGLUM05G00860 OGLUM05G00880 OGLUM05G00910 OGLUM05G00920 OGLUM05G00940 OGLUM05G01000 OGLUM05G01020 OGLUM05G01070 OGLUM05G01080 OGLUM05G01110 OGLUM05G01120 OGLUM05G01150 OGLUM05G01160 OGLUM05G01200 OGLUM05G01220 OGLUM05G01230
OGLUM05G01250 OGLUM05G01290 OGLUM05G01310 OGLUM05G01340 OGLUM05G01350 OGLUM05G01360 OGLUM05G01410 OGLUM05G01440 OGLUM05G01460 OGLUM05G01530 OGLUM05G01550 OGLUM05G01560 OGLUM05G01570 OGLUM05G01590 OGLUM05G01610 OGLUM05G01620 OGLUM05G01640 OGLUM05G01650 OGLUM05G01690 OGLUM05G01700 OGLUM05G01730 OGLUM05G01820 OGLUM05G01830 OGLUM05G01860 OGLUM05G01880
OGLUM05G01900 OGLUM05G01910 OGLUM05G01950 OGLUM05G01980 OGLUM05G02000 OGLUM05G02020 OGLUM05G02040 OGLUM05G02060 OGLUM05G02080 OGLUM05G02100 OGLUM05G02120 OGLUM05G02130 OGLUM05G02160 OGLUM05G02220 OGLUM05G02240 OGLUM05G02250 OGLUM05G02260 OGLUM05G02270 OGLUM05G02310 OGLUM05G02320 OGLUM05G02350 OGLUM05G02360 OGLUM05G02370 OGLUM05G02540 OGLUM05G02580
OGLUM05G02600 OGLUM05G02610 OGLUM05G02700 OGLUM05G02720 OGLUM05G02770 OGLUM05G02830 OGLUM05G02880 OGLUM05G02950 OGLUM05G02980 OGLUM05G02990 OGLUM05G03000 OGLUM05G03010 OGLUM05G03020 OGLUM05G03030 OGLUM05G03050 OGLUM05G03070 OGLUM05G03080 OGLUM05G03110 OGLUM05G03140 OGLUM05G03150 OGLUM05G03160 OGLUM05G03180 OGLUM05G03200 OGLUM05G03220 OGLUM05G03230
OGLUM05G03240 OGLUM05G03250 OGLUM05G03260 OGLUM05G03270 OGLUM05G03290 OGLUM05G03300 OGLUM05G03380 OGLUM05G03410 OGLUM05G03420 OGLUM05G03480 OGLUM05G03490 OGLUM05G03500 OGLUM05G03520 OGLUM05G03540 OGLUM05G03550 OGLUM05G03570 OGLUM05G03580 OGLUM05G03590 OGLUM05G03630 OGLUM05G03650 OGLUM05G03670 OGLUM05G03680 OGLUM05G03690 OGLUM05G03710 OGLUM05G03720
OGLUM05G03760 OGLUM05G03770 OGLUM05G03780 OGLUM05G03800 OGLUM05G03820 OGLUM05G03890 OGLUM05G03900 OGLUM05G03920 OGLUM05G03930 OGLUM05G03970 OGLUM05G03980 OGLUM05G03990 OGLUM05G04010 OGLUM05G04020 OGLUM05G04040 OGLUM05G04070 OGLUM05G04090 OGLUM05G04130 OGLUM05G04140 OGLUM05G04170 OGLUM05G04210 OGLUM05G04230 OGLUM05G04270 OGLUM05G04280 OGLUM05G04310
OGLUM05G04320 OGLUM05G04410 OGLUM05G04450 OGLUM05G04460 OGLUM05G04490 OGLUM05G04580 OGLUM05G04590 OGLUM05G04600 OGLUM05G04640 OGLUM05G04680 OGLUM05G04690 OGLUM05G04700 OGLUM05G04710 OGLUM05G04740 OGLUM05G04770 OGLUM05G04820 OGLUM05G04830 OGLUM05G04840 OGLUM05G04850 OGLUM05G04870 OGLUM05G04890 OGLUM05G04900 OGLUM05G04910 OGLUM05G04920 OGLUM05G04940
OGLUM05G04950 OGLUM05G04960 OGLUM05G04980 OGLUM05G05010 OGLUM05G05020 OGLUM05G05050 OGLUM05G05060 OGLUM05G05110 OGLUM05G05140 OGLUM05G05150 OGLUM05G05190 OGLUM05G05200 OGLUM05G05210 OGLUM05G05220 OGLUM05G05240 OGLUM05G05250 OGLUM05G05300 OGLUM05G05330 OGLUM05G05350 OGLUM05G05360 OGLUM05G05370 OGLUM05G05380 OGLUM05G05420 OGLUM05G05430 OGLUM05G05450
OGLUM05G05480 OGLUM05G05510 OGLUM05G05530 OGLUM05G05550 OGLUM05G05580 OGLUM05G05650 OGLUM05G05690 OGLUM05G05700 OGLUM05G05710 OGLUM05G05790 OGLUM05G05800 OGLUM05G05820 OGLUM05G05830 OGLUM05G05850 OGLUM05G05870 OGLUM05G05890 OGLUM05G05920 OGLUM05G05930 OGLUM05G05960 OGLUM05G05970 OGLUM05G06000 OGLUM05G06020 OGLUM05G06030 OGLUM05G06040 OGLUM05G06050
OGLUM05G06070 OGLUM05G06080 OGLUM05G06090 OGLUM05G06100 OGLUM05G06130 OGLUM05G06140 OGLUM05G06160 OGLUM05G06220 OGLUM05G06230 OGLUM05G06240 OGLUM05G06260 OGLUM05G06270 OGLUM05G06290 OGLUM05G06300 OGLUM05G06320 OGLUM05G06330 OGLUM05G06340 OGLUM05G06360 OGLUM05G06370 OGLUM05G06380 OGLUM05G06530 OGLUM05G06550 OGLUM05G06560 OGLUM05G06610 OGLUM05G06640
OGLUM05G06670 OGLUM05G06680 OGLUM05G06700 OGLUM05G06710 OGLUM05G06720 OGLUM05G06740 OGLUM05G06760 OGLUM05G06770 OGLUM05G06780 OGLUM05G06820 OGLUM05G06850 OGLUM05G06860 OGLUM05G06870 OGLUM05G06890 OGLUM05G06930 OGLUM05G06950 OGLUM05G06970 OGLUM05G07110 OGLUM05G07120 OGLUM05G07130 OGLUM05G07150 OGLUM05G07160 OGLUM05G07170 OGLUM05G07190 OGLUM05G07200
OGLUM05G07220 OGLUM05G07250 OGLUM05G07270 OGLUM05G07280 OGLUM05G07320 OGLUM05G07360 OGLUM05G07390 OGLUM05G07400 OGLUM05G07450 OGLUM05G07550 OGLUM05G07630 OGLUM05G07640 OGLUM05G07680 OGLUM05G07720 OGLUM05G07740 OGLUM05G07870 OGLUM05G07880 OGLUM05G07890 OGLUM05G07910 OGLUM05G07920 OGLUM05G07940 OGLUM05G08000 OGLUM05G08030 OGLUM05G08120 OGLUM05G08150
OGLUM05G08170 OGLUM05G08190 OGLUM05G08210 OGLUM05G08240 OGLUM05G08260 OGLUM05G08270 OGLUM05G08280 OGLUM05G08320 OGLUM05G08330 OGLUM05G08390 OGLUM05G08420 OGLUM05G08480 OGLUM05G08490 OGLUM05G08500 OGLUM05G08510 OGLUM05G08520 OGLUM05G08530 OGLUM05G08580 OGLUM05G08600 OGLUM05G08610 OGLUM05G08640 OGLUM05G08650 OGLUM05G08710 OGLUM05G08740 OGLUM05G08750
OGLUM05G08830 OGLUM05G08880 OGLUM05G08900 OGLUM05G08950 OGLUM05G08960 OGLUM05G09060 OGLUM05G09070 OGLUM05G09110 OGLUM05G09120 OGLUM05G09130 OGLUM05G09140 OGLUM05G09200 OGLUM05G09210 OGLUM05G09260 OGLUM05G09270 OGLUM05G09290 OGLUM05G09310 OGLUM05G09330 OGLUM05G09350 OGLUM05G09360 OGLUM05G09390 OGLUM05G09410 OGLUM05G09440 OGLUM05G09500 OGLUM05G09520
OGLUM05G09660 OGLUM05G09730 OGLUM05G09780 OGLUM05G09790 OGLUM05G09820 OGLUM05G09830 OGLUM05G09860 OGLUM05G09870 OGLUM05G09880 OGLUM05G09920 OGLUM05G09970 OGLUM05G10000 OGLUM05G10020 OGLUM05G10050 OGLUM05G10070 OGLUM05G10190 OGLUM05G10210 OGLUM05G10280 OGLUM05G10320 OGLUM05G10350 OGLUM05G10380 OGLUM05G10410 OGLUM05G10430 OGLUM05G10440 OGLUM05G10450
OGLUM05G10550 OGLUM05G10560 OGLUM05G10590 OGLUM05G10600 OGLUM05G10630 OGLUM05G10640 OGLUM05G10670 OGLUM05G10730 OGLUM05G10770 OGLUM05G10800 OGLUM05G10820 OGLUM05G10850 OGLUM05G10920 OGLUM05G10930 OGLUM05G10950 OGLUM05G10970 OGLUM05G11000 OGLUM05G11050 OGLUM05G11080 OGLUM05G11090 OGLUM05G11100 OGLUM05G11110 OGLUM05G11120 OGLUM05G11130 OGLUM05G11170
OGLUM05G11240 OGLUM05G11270 OGLUM05G11280 OGLUM05G11300 OGLUM05G11320 OGLUM05G11410 OGLUM05G11430 OGLUM05G11450 OGLUM05G11460 OGLUM05G11590 OGLUM05G11650 OGLUM05G11660 OGLUM05G11670 OGLUM05G11680 OGLUM05G11710 OGLUM05G11770 OGLUM05G11790 OGLUM05G11800 OGLUM05G11810 OGLUM05G11830 OGLUM05G11860 OGLUM05G11870 OGLUM05G11880 OGLUM05G11900 OGLUM05G12000
OGLUM05G12090 OGLUM05G12100 OGLUM05G12200 OGLUM05G12210 OGLUM05G12250 OGLUM05G12280 OGLUM05G12290 OGLUM05G12300 OGLUM05G12340 OGLUM05G12350 OGLUM05G12380 OGLUM05G12410 OGLUM05G12420 OGLUM05G12440 OGLUM05G12510 OGLUM05G12530 OGLUM05G12540 OGLUM05G12570 OGLUM05G12590 OGLUM05G12600 OGLUM05G12640 OGLUM05G12650 OGLUM05G12680 OGLUM05G12750 OGLUM05G12760
OGLUM05G12770 OGLUM05G12780 OGLUM05G12920 OGLUM05G12930 OGLUM05G13040 OGLUM05G13110 OGLUM05G13150 OGLUM05G13170 OGLUM05G13200 OGLUM05G13250 OGLUM05G13270 OGLUM05G13280 OGLUM05G13300 OGLUM05G13330 OGLUM05G13410 OGLUM05G13440 OGLUM05G13470 OGLUM05G13480 OGLUM05G13500 OGLUM05G13550 OGLUM05G13590 OGLUM05G13600 OGLUM05G13620 OGLUM05G13700 OGLUM05G13710
OGLUM05G13750 OGLUM05G13760 OGLUM05G13780 OGLUM05G13800 OGLUM05G13810 OGLUM05G13850 OGLUM05G13860 OGLUM05G13870 OGLUM05G13880 OGLUM05G13890 OGLUM05G13900 OGLUM05G13910 OGLUM05G13930 OGLUM05G13970 OGLUM05G13980 OGLUM05G13990 OGLUM05G14010 OGLUM05G14080 OGLUM05G14100 OGLUM05G14120 OGLUM05G14130 OGLUM05G14140 OGLUM05G14150 OGLUM05G14160 OGLUM05G14170
OGLUM05G14240 OGLUM05G14260 OGLUM05G14280 OGLUM05G14290 OGLUM05G14320 OGLUM05G14330 OGLUM05G14340 OGLUM05G14350 OGLUM05G14360 OGLUM05G14380 OGLUM05G14410 OGLUM05G14440 OGLUM05G14460 OGLUM05G14470 OGLUM05G14490 OGLUM05G14510 OGLUM05G14570 OGLUM05G14580 OGLUM05G14630 OGLUM05G14640 OGLUM05G14670 OGLUM05G14680 OGLUM05G14690 OGLUM05G14710 OGLUM05G14730
OGLUM05G14830 OGLUM05G14860 OGLUM05G14870 OGLUM05G14890 OGLUM05G14900 OGLUM05G14930 OGLUM05G14960 OGLUM05G14980 OGLUM05G15000 OGLUM05G15040 OGLUM05G15050 OGLUM05G15120 OGLUM05G15140 OGLUM05G15210 OGLUM05G15230 OGLUM05G15270 OGLUM05G15310 OGLUM05G15320 OGLUM05G15350 OGLUM05G15420 OGLUM05G15430 OGLUM05G15440 OGLUM05G15480 OGLUM05G15500 OGLUM05G15550
OGLUM05G15590 OGLUM05G15600 OGLUM05G15630 OGLUM05G15670 OGLUM05G15690 OGLUM05G15700 OGLUM05G15720 OGLUM05G15730 OGLUM05G15750 OGLUM05G15770 OGLUM05G15810 OGLUM05G15830 OGLUM05G15900 OGLUM05G15930 OGLUM05G15940 OGLUM05G15950 OGLUM05G15960 OGLUM05G15990 OGLUM05G16000 OGLUM05G16050 OGLUM05G16070 OGLUM05G16110 OGLUM05G16140 OGLUM05G16180 OGLUM05G16230
OGLUM05G16280 OGLUM05G16310 OGLUM05G16330 OGLUM05G16350 OGLUM05G16360 OGLUM05G16440 OGLUM05G16450 OGLUM05G16520 OGLUM05G16560 OGLUM05G16570 OGLUM05G16590 OGLUM05G16620 OGLUM05G16630 OGLUM05G16690 OGLUM05G16710 OGLUM05G16720 OGLUM05G16770 OGLUM05G16780 OGLUM05G16790 OGLUM05G16800 OGLUM05G16820 OGLUM05G16830 OGLUM05G16860 OGLUM05G16900 OGLUM05G16920
OGLUM05G16930 OGLUM05G16960 OGLUM05G16970 OGLUM05G16980 OGLUM05G17000 OGLUM05G17010 OGLUM05G17020 OGLUM05G17050 OGLUM05G17060 OGLUM05G17070 OGLUM05G17080 OGLUM05G17100 OGLUM05G17130 OGLUM05G17160 OGLUM05G17190 OGLUM05G17220 OGLUM05G17230 OGLUM05G17240 OGLUM05G17280 OGLUM05G17290 OGLUM05G17310 OGLUM05G17320 OGLUM05G17370 OGLUM05G17380 OGLUM05G17390
OGLUM05G17430 OGLUM05G17460 OGLUM05G17470 OGLUM05G17480 OGLUM05G17490 OGLUM05G17580 OGLUM05G17610 OGLUM05G17710 OGLUM05G17730 OGLUM05G17740 OGLUM05G17800 OGLUM05G17810 OGLUM05G17830 OGLUM05G17850 OGLUM05G17870 OGLUM05G17890 OGLUM05G17930 OGLUM05G17940 OGLUM05G17950 OGLUM05G17960 OGLUM05G17990 OGLUM05G18010 OGLUM05G18030 OGLUM05G18100 OGLUM05G18130
OGLUM05G18140 OGLUM05G18170 OGLUM05G18200 OGLUM05G18280 OGLUM05G18290 OGLUM05G18350 OGLUM05G18380 OGLUM05G18390 OGLUM05G18410 OGLUM05G18430 OGLUM05G18450 OGLUM05G18460 OGLUM05G18470 OGLUM05G18490 OGLUM05G18500 OGLUM05G18520 OGLUM05G18540 OGLUM05G18550 OGLUM05G18560 OGLUM05G18580 OGLUM05G18610 OGLUM05G18620 OGLUM05G18630 OGLUM05G18650 OGLUM05G18710
OGLUM05G18730 OGLUM05G18760 OGLUM05G18770 OGLUM05G18790 OGLUM05G18830 OGLUM05G18860 OGLUM05G18880 OGLUM05G18900 OGLUM05G18910 OGLUM05G18930 OGLUM05G18940 OGLUM05G18950 OGLUM05G18970 OGLUM05G19010 OGLUM05G19040 OGLUM05G19090 OGLUM05G19100 OGLUM05G19130 OGLUM05G19150 OGLUM05G19180 OGLUM05G19200 OGLUM05G19210 OGLUM05G19230 OGLUM05G19240 OGLUM05G19270
OGLUM05G19290 OGLUM05G19320 OGLUM05G19330 OGLUM05G19340 OGLUM05G19350 OGLUM05G19410 OGLUM05G19450 OGLUM05G19480 OGLUM05G19500 OGLUM05G19520 OGLUM05G19540 OGLUM05G19550 OGLUM05G19590 OGLUM05G19600 OGLUM05G19640 OGLUM05G19660 OGLUM05G19670 OGLUM05G19710 OGLUM05G19750 OGLUM05G19760 OGLUM05G19770 OGLUM05G19790 OGLUM05G19820 OGLUM05G19870 OGLUM05G19880
OGLUM05G19890 OGLUM05G19920 OGLUM05G19940 OGLUM05G19980 OGLUM05G20040 OGLUM05G20050 OGLUM05G20110 OGLUM05G20120 OGLUM05G20140 OGLUM05G20160 OGLUM05G20170 OGLUM05G20180 OGLUM05G20190 OGLUM05G20230 OGLUM05G20280 OGLUM05G20300 OGLUM05G20310 OGLUM05G20340 OGLUM05G20380 OGLUM05G20400 OGLUM05G20420 OGLUM05G20430 OGLUM05G20440 OGLUM05G20480 OGLUM05G20490
OGLUM05G20510 OGLUM05G20520 OGLUM05G20540 OGLUM05G20550 OGLUM05G20580 OGLUM05G20590 OGLUM05G20600 OGLUM05G20610 OGLUM05G20640 OGLUM05G20680 OGLUM05G20710 OGLUM05G20740 OGLUM05G20770 OGLUM05G20780 OGLUM05G20790 OGLUM05G20820 OGLUM05G20830 OGLUM05G20860 OGLUM05G20890 OGLUM05G20910 OGLUM05G20930 OGLUM05G20940 OGLUM05G20950 OGLUM05G20970 OGLUM05G20980
OGLUM05G21000 OGLUM05G21040 OGLUM05G21050 OGLUM05G21090 OGLUM05G21190 OGLUM05G21220 OGLUM05G21280 OGLUM05G21290 OGLUM05G21300 OGLUM05G21310 OGLUM05G21320 OGLUM05G21340 OGLUM05G21360 OGLUM05G21370 OGLUM05G21380 OGLUM05G21390 OGLUM05G21430 OGLUM05G21450 OGLUM05G21460 OGLUM05G21480 OGLUM05G21490 OGLUM05G21500 OGLUM05G21590 OGLUM05G21650 OGLUM05G21660
OGLUM05G21700 OGLUM05G21760 OGLUM05G21770 OGLUM05G21790 OGLUM05G21810 OGLUM05G21820 OGLUM05G21830 OGLUM05G21840 OGLUM05G21860 OGLUM05G21870 OGLUM05G21880 OGLUM05G21890 OGLUM05G21900 OGLUM05G21930 OGLUM05G21940 OGLUM05G21970 OGLUM05G21980 OGLUM05G22010 OGLUM05G22020 OGLUM05G22030 OGLUM05G22090 OGLUM05G22100 OGLUM05G22130 OGLUM05G22190 OGLUM05G22210
OGLUM05G22220 OGLUM05G22250 OGLUM05G22290 OGLUM05G22380 OGLUM05G22390 OGLUM05G22400 OGLUM05G22420 OGLUM05G22430 OGLUM05G22450 OGLUM05G22520 OGLUM05G22560 OGLUM05G22600 OGLUM05G22610 OGLUM05G22620 OGLUM05G22680 OGLUM05G22730 OGLUM05G22750 OGLUM05G22770 OGLUM05G22780 OGLUM05G22800 OGLUM05G22810 OGLUM05G22820 OGLUM05G22830 OGLUM05G22840 OGLUM05G22850
OGLUM05G22870 OGLUM05G22880 OGLUM05G22960 OGLUM05G22980 OGLUM05G23000 OGLUM05G23010 OGLUM05G23020 OGLUM05G23040 OGLUM05G23070 OGLUM05G23080 OGLUM05G23110 OGLUM05G23160 OGLUM05G23170 OGLUM05G23180 OGLUM05G23190 OGLUM05G23200 OGLUM05G23300 OGLUM05G23350 OGLUM05G23370 OGLUM05G23380 OGLUM05G23410 OGLUM05G23420 OGLUM05G23510 OGLUM05G23560 OGLUM05G23570
OGLUM05G23590 OGLUM05G23600 OGLUM05G23610 OGLUM05G23660 OGLUM05G23670 OGLUM05G23700 OGLUM05G23720 OGLUM05G23740 OGLUM05G23750 OGLUM05G23760 OGLUM05G23830 OGLUM05G23870 OGLUM05G23890 OGLUM05G23910 OGLUM05G23920 OGLUM05G24010 OGLUM05G24020 OGLUM05G24030 OGLUM05G24100 OGLUM05G24150 OGLUM05G24160 OGLUM05G24230 OGLUM05G24260 OGLUM05G24270 OGLUM05G24280
OGLUM05G24300 OGLUM05G24320 OGLUM05G24380 OGLUM05G24430 OGLUM05G24450 OGLUM05G24470 OGLUM05G24530 OGLUM05G24560 OGLUM05G24600 OGLUM05G24620 OGLUM05G24650 OGLUM05G24670 OGLUM05G24760 OGLUM05G24770 OGLUM05G24790 OGLUM05G24810 OGLUM05G24820 OGLUM05G24830 OGLUM05G24860 OGLUM05G24880 OGLUM05G24910 OGLUM05G24920 OGLUM05G24940 OGLUM05G24950 OGLUM05G24970
OGLUM05G24980 OGLUM05G25010 OGLUM05G25030 OGLUM05G25040 OGLUM05G25090 OGLUM05G25100 OGLUM05G25110 OGLUM05G25120 OGLUM05G25130 OGLUM05G25170 OGLUM05G25210 OGLUM05G25250 OGLUM05G25270 OGLUM05G25280 OGLUM05G25290 OGLUM05G25340 OGLUM05G25360 OGLUM05G25450 OGLUM05G25460 OGLUM05G25480 OGLUM05G25490 OGLUM05G25500 OGLUM05G25530 OGLUM05G25540 OGLUM05G25550
OGLUM05G25560 OGLUM05G25570 OGLUM05G25580 OGLUM05G25590 OGLUM05G25600 OGLUM05G25630 OGLUM05G25650 OGLUM05G25660 OGLUM05G25670 OGLUM05G25720 OGLUM05G25730 OGLUM05G25790 OGLUM05G25830 OGLUM05G25840 OGLUM05G25850 OGLUM05G25920 OGLUM05G25950 OGLUM05G25970 OGLUM05G26040 OGLUM05G26080 OGLUM05G26090 OGLUM05G26190 OGLUM05G26220 OGLUM05G26230 OGLUM05G26240
OGLUM05G26260 OGLUM05G26270 OGLUM05G26280 OGLUM05G26300 OGLUM05G26310 OGLUM05G26320 OGLUM05G26330 OGLUM05G26340 OGLUM05G26350 OGLUM05G26370 OGLUM05G26380 OGLUM05G26390 OGLUM05G26400 OGLUM05G26420 OGLUM05G26450 OGLUM05G26500 OGLUM05G26510 OGLUM05G26520 OGLUM05G26530 OGLUM05G26550 OGLUM05G26560 OGLUM05G26570 OGLUM05G26580 OGLUM05G26610 OGLUM05G26630
OGLUM05G26640 OGLUM05G26650 OGLUM05G26660 OGLUM05G26700 OGLUM05G26720 OGLUM05G26740 OGLUM05G26760 OGLUM05G26770 OGLUM05G26830 OGLUM05G26840 OGLUM05G26850 OGLUM05G26860 OGLUM05G26910 OGLUM05G26920 OGLUM05G26940 OGLUM05G26960 OGLUM05G26970 OGLUM05G26980 OGLUM05G27010 OGLUM05G27030 OGLUM05G27050 OGLUM05G27060 OGLUM05G27070 OGLUM05G27080 OGLUM05G27110
OGLUM05G27120 OGLUM05G27140 OGLUM05G27150 OGLUM05G27160 OGLUM05G27170 OGLUM05G27210 OGLUM05G27220 OGLUM05G27260 OGLUM05G27300 OGLUM05G27350 OGLUM05G27410 OGLUM05G27430 OGLUM05G27440 OGLUM05G27450 OGLUM05G27460 OGLUM05G27470 OGLUM05G27480 OGLUM05G27550 OGLUM05G27560 OGLUM05G27570 OGLUM05G27620 OGLUM05G27640 OGLUM05G27710 OGLUM05G27720 OGLUM05G27740
OGLUM05G27770 OGLUM05G27780 OGLUM05G27810 OGLUM05G27820 OGLUM05G27830 OGLUM05G27840 OGLUM05G27870 OGLUM05G27880 OGLUM05G27940 OGLUM05G27990 OGLUM05G28040 OGLUM05G28080 OGLUM05G28130 OGLUM05G28150 OGLUM05G28180 OGLUM05G28200 OGLUM05G28210 OGLUM05G28230 OGLUM05G28260 OGLUM05G28270 OGLUM05G28290 OGLUM05G28310 OGLUM05G28350 OGLUM05G28390 OGLUM05G28410
OGLUM05G28420 OGLUM05G28440 OGLUM05G28450 OGLUM05G28460 OGLUM05G28470 OGLUM05G28500 OGLUM05G28510 OGLUM05G28530 OGLUM05G28570 OGLUM05G28610 OGLUM05G28620 OGLUM05G28680 OGLUM05G28710 OGLUM05G28720 OGLUM05G28770 OGLUM05G28790 OGLUM05G28800 OGLUM05G28830 OGLUM05G28840 OGLUM05G28860 OGLUM05G28940 OGLUM05G28960 OGLUM05G28980 OGLUM05G29030 OGLUM05G29050
OGLUM05G29060 OGLUM05G29070 OGLUM05G29090 OGLUM05G29130 OGLUM05G29150 OGLUM05G29170 OGLUM05G29180 OGLUM05G29190 OGLUM05G29200 OGLUM05G29230 OGLUM05G29240 OGLUM05G29260 OGLUM05G29270 OGLUM05G29290 OGLUM05G29330 OGLUM05G29340 OGLUM05G29370 OGLUM05G29410 OGLUM05G29430 OGLUM05G29440 OGLUM05G29450 OGLUM05G29500 OGLUM05G29520 OGLUM05G29530 OGLUM05G29550
OGLUM05G29570 OGLUM05G29580 OGLUM05G29600 OGLUM05G29620 OGLUM05G29640 OGLUM05G29670 OGLUM05G29680 OGLUM05G29690 OGLUM05G29700 OGLUM05G29710 OGLUM06G00030 OGLUM06G00040 OGLUM06G00120 OGLUM06G00150 OGLUM06G00160 OGLUM06G00190 OGLUM06G00200 OGLUM06G00220 OGLUM06G00260 OGLUM06G00280 OGLUM06G00290 OGLUM06G00400 OGLUM06G00430 OGLUM06G00440 OGLUM06G00460
OGLUM06G00490 OGLUM06G00550 OGLUM06G00560 OGLUM06G00570 OGLUM06G00600 OGLUM06G00640 OGLUM06G00670 OGLUM06G00760 OGLUM06G00780 OGLUM06G00800 OGLUM06G00850 OGLUM06G00860 OGLUM06G00870 OGLUM06G00940 OGLUM06G00950 OGLUM06G00960 OGLUM06G00990 OGLUM06G01000 OGLUM06G01010 OGLUM06G01060 OGLUM06G01080 OGLUM06G01120 OGLUM06G01150 OGLUM06G01170 OGLUM06G01200
OGLUM06G01230 OGLUM06G01240 OGLUM06G01250 OGLUM06G01270 OGLUM06G01360 OGLUM06G01380 OGLUM06G01410 OGLUM06G01420 OGLUM06G01440 OGLUM06G01560 OGLUM06G01590 OGLUM06G01600 OGLUM06G01620 OGLUM06G01640 OGLUM06G01670 OGLUM06G01680 OGLUM06G01720 OGLUM06G01730 OGLUM06G01760 OGLUM06G01770 OGLUM06G01830 OGLUM06G01870 OGLUM06G01900 OGLUM06G01910 OGLUM06G01970
OGLUM06G01980 OGLUM06G02000 OGLUM06G02010 OGLUM06G02080 OGLUM06G02090 OGLUM06G02100 OGLUM06G02110 OGLUM06G02160 OGLUM06G02190 OGLUM06G02220 OGLUM06G02230 OGLUM06G02240 OGLUM06G02250 OGLUM06G02260 OGLUM06G02270 OGLUM06G02290 OGLUM06G02330 OGLUM06G02340 OGLUM06G02360 OGLUM06G02390 OGLUM06G02400 OGLUM06G02410 OGLUM06G02420 OGLUM06G02430 OGLUM06G02440
OGLUM06G02480 OGLUM06G02490 OGLUM06G02500 OGLUM06G02510 OGLUM06G02530 OGLUM06G02580 OGLUM06G02630 OGLUM06G02640 OGLUM06G02650 OGLUM06G02670 OGLUM06G02750 OGLUM06G02770 OGLUM06G02780 OGLUM06G02800 OGLUM06G02830 OGLUM06G02890 OGLUM06G02910 OGLUM06G02930 OGLUM06G02960 OGLUM06G03020 OGLUM06G03070 OGLUM06G03080 OGLUM06G03140 OGLUM06G03200 OGLUM06G03210
OGLUM06G03230 OGLUM06G03260 OGLUM06G03280 OGLUM06G03310 OGLUM06G03370 OGLUM06G03380 OGLUM06G03390 OGLUM06G03400 OGLUM06G03450 OGLUM06G03460 OGLUM06G03490 OGLUM06G03510 OGLUM06G03560 OGLUM06G03570 OGLUM06G03590 OGLUM06G03620 OGLUM06G03650 OGLUM06G03660 OGLUM06G03670 OGLUM06G03690 OGLUM06G03730 OGLUM06G03750 OGLUM06G03770 OGLUM06G03790 OGLUM06G03800
OGLUM06G03810 OGLUM06G03840 OGLUM06G03870 OGLUM06G03880 OGLUM06G03900 OGLUM06G03920 OGLUM06G03970 OGLUM06G04000 OGLUM06G04040 OGLUM06G04050 OGLUM06G04070 OGLUM06G04080 OGLUM06G04090 OGLUM06G04110 OGLUM06G04120 OGLUM06G04130 OGLUM06G04160 OGLUM06G04170 OGLUM06G04180 OGLUM06G04220 OGLUM06G04230 OGLUM06G04250 OGLUM06G04260 OGLUM06G04270 OGLUM06G04280
OGLUM06G04310 OGLUM06G04340 OGLUM06G04360 OGLUM06G04390 OGLUM06G04400 OGLUM06G04440 OGLUM06G04560 OGLUM06G04570 OGLUM06G04590 OGLUM06G04610 OGLUM06G04640 OGLUM06G04650 OGLUM06G04680 OGLUM06G04710 OGLUM06G04730 OGLUM06G04740 OGLUM06G04750 OGLUM06G04770 OGLUM06G04800 OGLUM06G04820 OGLUM06G04830 OGLUM06G04840 OGLUM06G04850 OGLUM06G04860 OGLUM06G04870
OGLUM06G04880 OGLUM06G04890 OGLUM06G04910 OGLUM06G04920 OGLUM06G04970 OGLUM06G05000 OGLUM06G05010 OGLUM06G05030 OGLUM06G05040 OGLUM06G05080 OGLUM06G05090 OGLUM06G05120 OGLUM06G05150 OGLUM06G05170 OGLUM06G05200 OGLUM06G05230 OGLUM06G05240 OGLUM06G05250 OGLUM06G05280 OGLUM06G05320 OGLUM06G05370 OGLUM06G05380 OGLUM06G05430 OGLUM06G05440 OGLUM06G05460
OGLUM06G05470 OGLUM06G05480 OGLUM06G05570 OGLUM06G05590 OGLUM06G05610 OGLUM06G05630 OGLUM06G05640 OGLUM06G05660 OGLUM06G05680 OGLUM06G05690 OGLUM06G05720 OGLUM06G05730 OGLUM06G05740 OGLUM06G05750 OGLUM06G05810 OGLUM06G05820 OGLUM06G05840 OGLUM06G05870 OGLUM06G05880 OGLUM06G05900 OGLUM06G05910 OGLUM06G05950 OGLUM06G05980 OGLUM06G06020 OGLUM06G06040
OGLUM06G06060 OGLUM06G06070 OGLUM06G06100 OGLUM06G06250 OGLUM06G06260 OGLUM06G06290 OGLUM06G06320 OGLUM06G06330 OGLUM06G06380 OGLUM06G06390 OGLUM06G06420 OGLUM06G06430 OGLUM06G06450 OGLUM06G06470 OGLUM06G06480 OGLUM06G06530 OGLUM06G06570 OGLUM06G06580 OGLUM06G06620 OGLUM06G06640 OGLUM06G06650 OGLUM06G06660 OGLUM06G06680 OGLUM06G06710 OGLUM06G06750
OGLUM06G06830 OGLUM06G06850 OGLUM06G06880 OGLUM06G06890 OGLUM06G06950 OGLUM06G06970 OGLUM06G07020 OGLUM06G07050 OGLUM06G07080 OGLUM06G07100 OGLUM06G07110 OGLUM06G07140 OGLUM06G07150 OGLUM06G07160 OGLUM06G07170 OGLUM06G07190 OGLUM06G07200 OGLUM06G07300 OGLUM06G07320 OGLUM06G07340 OGLUM06G07390 OGLUM06G07410 OGLUM06G07430 OGLUM06G07440 OGLUM06G07450
OGLUM06G07530 OGLUM06G07540 OGLUM06G07550 OGLUM06G07580 OGLUM06G07590 OGLUM06G07600 OGLUM06G07610 OGLUM06G07650 OGLUM06G07670 OGLUM06G07690 OGLUM06G07710 OGLUM06G07730 OGLUM06G07750 OGLUM06G07760 OGLUM06G07800 OGLUM06G07810 OGLUM06G07820 OGLUM06G07850 OGLUM06G07860 OGLUM06G07880 OGLUM06G07890 OGLUM06G07900 OGLUM06G07910 OGLUM06G07920 OGLUM06G07950
OGLUM06G07960 OGLUM06G08030 OGLUM06G08050 OGLUM06G08110 OGLUM06G08160 OGLUM06G08210 OGLUM06G08220 OGLUM06G08230 OGLUM06G08240 OGLUM06G08250 OGLUM06G08270 OGLUM06G08290 OGLUM06G08300 OGLUM06G08310 OGLUM06G08320 OGLUM06G08330 OGLUM06G08360 OGLUM06G08380 OGLUM06G08400 OGLUM06G08410 OGLUM06G08430 OGLUM06G08440 OGLUM06G08460 OGLUM06G08470 OGLUM06G08480
OGLUM06G08490 OGLUM06G08520 OGLUM06G08540 OGLUM06G08560 OGLUM06G08580 OGLUM06G08590 OGLUM06G08610 OGLUM06G08660 OGLUM06G08680 OGLUM06G08720 OGLUM06G08730 OGLUM06G08750 OGLUM06G08770 OGLUM06G08790 OGLUM06G08830 OGLUM06G08850 OGLUM06G08900 OGLUM06G08920 OGLUM06G08970 OGLUM06G09000 OGLUM06G09010 OGLUM06G09040 OGLUM06G09060 OGLUM06G09080 OGLUM06G09110
OGLUM06G09120 OGLUM06G09130 OGLUM06G09140 OGLUM06G09170 OGLUM06G09180 OGLUM06G09200 OGLUM06G09210 OGLUM06G09260 OGLUM06G09270 OGLUM06G09280 OGLUM06G09290 OGLUM06G09300 OGLUM06G09320 OGLUM06G09360 OGLUM06G09410 OGLUM06G09440 OGLUM06G09450 OGLUM06G09480 OGLUM06G09500 OGLUM06G09510 OGLUM06G09600 OGLUM06G09640 OGLUM06G09760 OGLUM06G09810 OGLUM06G09820
OGLUM06G09840 OGLUM06G09850 OGLUM06G09860 OGLUM06G09890 OGLUM06G09910 OGLUM06G09920 OGLUM06G09950 OGLUM06G09960 OGLUM06G09970 OGLUM06G09980 OGLUM06G10010 OGLUM06G10030 OGLUM06G10050 OGLUM06G10060 OGLUM06G10070 OGLUM06G10080 OGLUM06G10100 OGLUM06G10120 OGLUM06G10130 OGLUM06G10140 OGLUM06G10170 OGLUM06G10200 OGLUM06G10250 OGLUM06G10260 OGLUM06G10270
